Pathway: Styrene degradation - Pseudomonas mandelii
KEGG pathway pman00643
Organism: Pseudomonas mandelii (Prokaryotes > Bacteria > other Gammaproteobacteria > Pseudomonas)
Derived from the reference map by orthology, which does not show that the pathway is active here.
Class: Metabolism > Xenobiotics biodegradation and metabolism

Reactions:
  Homogentisate => 4-Maleylacetoacetate. Homogentisate + Oxygen <=> 4-Maleylacetoacetate (R02519, EC 1.13.11.5). Catalysed by homogentisate 1,2-dioxygenase: hmgA (OU5_2490).
  4-Maleylacetoacetate <=> 4-Fumarylacetoacetate (R03181, EC 5.2.1.2). Catalysed by maleylacetoacetate isomerase: OU5_2488.
  4-Fumarylacetoacetate => Fumarate + Acetoacetate. Acetoacetate + Fumarate <=> 4-Fumarylacetoacetate + H2O (R01364, EC 3.7.1.2). Catalysed by fumarylacetoacetase: OU5_2489.
  Acrylic acid => Propenoyl-CoA. Acetyl-CoA + Acrylic acid <=> Acetate + Propenoyl-CoA (R05509, EC 2.8.3.12). Catalysed by glutaconate CoA-transferase, subunit A: OU5_2148; glutaconate CoA-transferase, subunit B: OU5_2147.
  Acrylamide => Acrylic acid. Acrylic acid + Ammonia <=> Acrylamide + H2O (R05551, EC 3.5.1.4). Catalysed by amidase: OU5_4977, OU5_1078.
  Phenylacetaldehyde => Phenylacetic acid. Phenylacetaldehyde + NAD+ + H2O <=> Phenylacetic acid + NADH + H+ (R02536, EC 1.2.1.39). Catalysed by phenylacetaldehyde dehydrogenase: OU5_1442.
  2-Phenylacetamide => Phenylacetic acid. 2-Phenylacetamide + H2O <=> Phenylacetic acid + Ammonia (R02540, EC 3.5.1.4). Catalysed by amidase: OU5_4977, OU5_1078.
  Phenylacetonitrile => Phenylacetic acid. Phenylacetonitrile + 2 H2O <=> Phenylacetic acid + Ammonia (R07855, EC 3.5.5.1). Catalysed by nitrilase: OU5_0983, OU5_0217.
